Organism: Vagococcus humatus. Proteins placed by automatic annotation (unreviewed entries).

Sub-pathway: isopentenyl diphosphate from 1-deoxy-D-xylulose 5-phosphate
Step 3 of 6: 4-(cytidine 5'-diphospho)-2-C-methyl-D-erythritol kinase (EC 2.7.1.148). Genes: ispE (C7P63_10015, A0A429Z4D0)
  4-CDP-2-C-methyl-D-erythritol + ATP = 4-CDP-2-C-methyl-D-erythritol 2-phosphate + ADP + H(+) [RHEA:18437]

Pathway: isopentenyl diphosphate biosynthesis via DXP pathway (isoprenoid biosynthesis) in Vagococcus humatus.
